Dopamine biosynthesis in Alca torda

Class: Catecholamine biosynthesis. Proteins placed by automatic annotation (unreviewed entries).

Other members. Genes: Th_1 (ALCTOR_R10712, A0A7K6YVN6)
